Organism: Sula dactylatra. Proteins placed by automatic annotation (unreviewed entries).

Sub-pathway: CDP-diacylglycerol from sn-glycerol 3-phosphate
Step 3 of 3: phosphatidate cytidylyltransferase (EC 2.7.7.41). Genes: Cds1 (SULDAC_R06518, A0A850ZWE0)
  a 1,2-diacyl-sn-glycero-3-phosphate + CTP + H(+) = a CDP-1,2-diacyl-sn-glycerol + diphosphate [RHEA:16229]
  1-hexadecanoyl-2-(5Z,8Z,11Z,14Z-eicosatetraenoyl)-sn-glycero-3-phosphate + CTP + H(+) = 1-hexadecanoyl-2-(5Z,8Z,11Z,14Z-eicosatetraenoyl)-sn-glycero-3-cytidine-5'-diphosphate + diphosphate [RHEA:45652]
  1,2-di-(9Z,12Z-octadecadienoyl)-sn-glycero-3-phosphate + CTP + H(+) = 1,2-di-(9Z,12Z-octadecadienoyl)-sn-glycero-3-cytidine-5'-diphosphate + diphosphate [RHEA:45672]
  1-octadecanoyl-2-(5Z,8Z,11Z,14Z-eicosatetraenoyl)-sn-glycero-3-phosphate + CTP + H(+) = 1-octadecanoyl-2-(5Z,8Z,11Z,14Z-eicosatetraenoyl)-sn-glycero-3-cytidine-5'-diphosphate + diphosphate [RHEA:45648]
  1-octadecanoyl-2-(9Z-octadecenoyl)-sn-glycero-3-phosphate + CTP + H(+) = 1-octadecanoyl-2-(9Z-octadecenoyl)-sn-glycero-3-cytidine-5'-diphosphate + diphosphate [RHEA:45664]
  1,2-di-(5Z,8Z,11Z,14Z)-eicosatetraenoyl-sn-glycero-3-phosphate + CTP + H(+) = 1,2-di-(5Z,8Z,11Z,14Z-eicosatetraenoyl)-sn-glycero-3-cytidine-5'-diphosphate + diphosphate [RHEA:45656]
  1-octadecanoyl-2-(4Z,7Z,10Z,13Z,16Z,19Z-docosahexaenoyl)-sn-glycero-3-phosphate + CTP + H(+) = 1-octadecanoyl-2-(4Z,7Z,10Z,13Z,16Z,19Z-docosahexaenoyl)-sn-glycero-3-cytidine-5'-diphosphate + diphosphate [RHEA:45668]
  1-octadecanoyl-2-(9Z,12Z-octadecadienoyl)-sn-glycero-3-phosphate + CTP + H(+) = 1-octadecanoyl-2-(9Z,12Z-octadecadienoyl)-sn-glycero-3-cytidine-5'-diphosphate + diphosphate [RHEA:45660]
  1,2-di-(9Z-octadecenoyl)-sn-glycero-3-phosphate + CTP + H(+) = 1,2-di-(9Z-octadecenoyl)-sn-glycero-3-cytidine-5'-diphosphate + diphosphate [RHEA:45676]
Step 3 of 3: phosphatidate cytidylyltransferase (EC 2.7.7.41). Genes: Cds2 (SULDAC_R11485, A0A851AE35)
  a 1,2-diacyl-sn-glycero-3-phosphate + CTP + H(+) = a CDP-1,2-diacyl-sn-glycerol + diphosphate [RHEA:16229]
  1-hexadecanoyl-2-(5Z,8Z,11Z,14Z-eicosatetraenoyl)-sn-glycero-3-phosphate + CTP + H(+) = 1-hexadecanoyl-2-(5Z,8Z,11Z,14Z-eicosatetraenoyl)-sn-glycero-3-cytidine-5'-diphosphate + diphosphate [RHEA:45652]
  1,2-di-(9Z-octadecenoyl)-sn-glycero-3-phosphate + CTP + H(+) = 1,2-di-(9Z-octadecenoyl)-sn-glycero-3-cytidine-5'-diphosphate + diphosphate [RHEA:45676]
  1-octadecanoyl-2-(4Z,7Z,10Z,13Z,16Z,19Z-docosahexaenoyl)-sn-glycero-3-phosphate + CTP + H(+) = 1-octadecanoyl-2-(4Z,7Z,10Z,13Z,16Z,19Z-docosahexaenoyl)-sn-glycero-3-cytidine-5'-diphosphate + diphosphate [RHEA:45668]
  1-octadecanoyl-2-(9Z-octadecenoyl)-sn-glycero-3-phosphate + CTP + H(+) = 1-octadecanoyl-2-(9Z-octadecenoyl)-sn-glycero-3-cytidine-5'-diphosphate + diphosphate [RHEA:45664]
  1,2-di-(9Z,12Z-octadecadienoyl)-sn-glycero-3-phosphate + CTP + H(+) = 1,2-di-(9Z,12Z-octadecadienoyl)-sn-glycero-3-cytidine-5'-diphosphate + diphosphate [RHEA:45672]
  1,2-di-(5Z,8Z,11Z,14Z)-eicosatetraenoyl-sn-glycero-3-phosphate + CTP + H(+) = 1,2-di-(5Z,8Z,11Z,14Z-eicosatetraenoyl)-sn-glycero-3-cytidine-5'-diphosphate + diphosphate [RHEA:45656]
  1-octadecanoyl-2-(9Z,12Z-octadecadienoyl)-sn-glycero-3-phosphate + CTP + H(+) = 1-octadecanoyl-2-(9Z,12Z-octadecadienoyl)-sn-glycero-3-cytidine-5'-diphosphate + diphosphate [RHEA:45660]
  1-octadecanoyl-2-(5Z,8Z,11Z,14Z-eicosatetraenoyl)-sn-glycero-3-phosphate + CTP + H(+) = 1-octadecanoyl-2-(5Z,8Z,11Z,14Z-eicosatetraenoyl)-sn-glycero-3-cytidine-5'-diphosphate + diphosphate [RHEA:45648]

Not placed at a step:
Other members. Genes: Tamm41 (SULDAC_R09441, A0A851A950)

Pathway: CDP-diacylglycerol biosynthesis (phospholipid metabolism) in Sula dactylatra.
